UDP-N-acetyl-alpha-D-glucosamine biosynthesis in Balearica regulorum gibbericeps

Class: Nucleotide-sugar biosynthesis. Proteins placed by automatic annotation (unreviewed entries).

Sub-pathway: N-acetyl-alpha-D-glucosamine 1-phosphate from alpha-D-glucosamine 6-phosphate (route I)
Step 1 of 2: glucosamine-phosphate N-acetyltransferase (EC 2.3.1.4). Genes: N312_13375 (A0A087VR69)
  D-glucosamine 6-phosphate + acetyl-CoA = N-acetyl-D-glucosamine 6-phosphate + CoA + H(+) [RHEA:10292]
Step 2 of 2: phosphoacetylglucosamine mutase (EC 5.4.2.3). Genes: N312_08640 (A0A087VHL1)
  N-acetyl-alpha-D-glucosamine 1-phosphate = N-acetyl-D-glucosamine 6-phosphate [RHEA:23804]

Sub-pathway: alpha-D-glucosamine 6-phosphate from D-fructose 6-phosphate
Step 1 of 1: glutamine--fructose-6-phosphate transaminase (isomerizing) (EC 2.6.1.16). Genes: N312_13578 (A0A087VKY9)
  D-fructose 6-phosphate + L-glutamine = D-glucosamine 6-phosphate + L-glutamate [RHEA:13237]
